# O-Antigen nucleotide sugar biosynthesis - Morganella morganii
KEGG pathway mmk00541
Organism: Morganella morganii (Prokaryotes > Bacteria > Enterobacteria > Morganella)
Genes are placed on KEGG's reference pathway by orthology. The organism may not use every step.
Class: Metabolism > Glycan biosynthesis and metabolism

[dTDP-D-Fuc4NAc biosynthesis, Glc-1P => dTDP-D-Fuc4NAc (module M01025, complete in this genome)]
(1) D-Glucose 1-phosphate => dTDP-glucose. dTTP + D-Glucose 1-phosphate <=> Diphosphate + dTDP-glucose (R02328, EC 2.7.7.24). Catalysed by glucose-1-phosphate thymidylyltransferase: MU9_250.
(2) dTDP-glucose => dTDP-4-oxo-6-deoxy-D-glucose. dTDP-glucose <=> dTDP-4-oxo-6-deoxy-D-glucose + H2O (R06513, EC 4.2.1.46). Catalysed by dTDP-glucose 4,6-dehydratase: MU9_251.
(3) dTDP-4-oxo-6-deoxy-D-glucose => dTDP-4-amino-4,6-dideoxy-D-galactose. dTDP-4-amino-4,6-dideoxy-D-galactose + 2-Oxoglutarate <=> dTDP-4-oxo-6-deoxy-D-glucose + L-Glutamate (R04438, EC 2.6.1.59). Catalysed by dTDP-4-amino-4,6-dideoxygalactose transaminase: MU9_248.
(4) dTDP-4-amino-4,6-dideoxy-D-galactose => dTDP-4-acetamido-4,6-dideoxy-alpha-D-galactose. Acetyl-CoA + dTDP-4-amino-4,6-dideoxy-D-galactose <=> CoA + dTDP-4-acetamido-4,6-dideoxy-alpha-D-galactose (R10142, EC 2.3.1.210). Catalysed by dTDP-4-amino-4,6-dideoxy-D-galactose acyltransferase: MU9_249.

[UDP-ManNAcA biosynthesis, UDP-GlcNAc => UDP-ManNAcA (module M01014, complete in this genome)]
(1) UDP-N-acetyl-alpha-D-glucosamine <=> UDP-N-acetyl-D-mannosamine (R00420, EC 5.1.3.14). Catalysed by UDP-N-acetylglucosamine 2-epimerase (non-hydrolysing): MU9_253.
(2) UDP-N-acetyl-D-mannosamine => UDP-N-acetyl-D-mannosaminouronate. UDP-N-acetyl-D-mannosamine + 2 NAD+ + H2O <=> UDP-N-acetyl-D-mannosaminouronate + 2 NADH + 2 H+ (R03317, EC 1.1.1.336). Catalysed by UDP-N-acetyl-D-mannosaminuronic acid dehydrogenase: MU9_252.

[Further reactions]
  UDP-glucose => UDP-glucuronate. UDP-glucose + H2O + 2 NAD+ <=> UDP-glucuronate + 2 NADH + 2 H+ (R00286, EC 1.1.1.22). Catalysed by UDPglucose 6-dehydrogenase: MU9_2319.
  D-Glucose 1-phosphate <=> UDP-glucose. UTP + D-Glucose 1-phosphate <=> Diphosphate + UDP-glucose (R00289, EC 2.7.7.9). Catalysed by UTP--glucose-1-phosphate uridylyltransferase: MU9_2320.
  N-Acetyl-alpha-D-glucosamine 1-phosphate => UDP-N-acetyl-alpha-D-glucosamine. UTP + N-Acetyl-alpha-D-glucosamine 1-phosphate <=> Diphosphate + UDP-N-acetyl-alpha-D-glucosamine (R00416, EC 2.7.7.23). Catalysed by bifunctional UDP-N-acetylglucosamine pyrophosphorylase / glucosamine-1-phosphate N-acetyltransferase: MU9_476.

[Other genes on the map]
  MU9_2967: UDP-glucose 4-epimerase [K01784; EC 5.1.3.2]
  MU9_2318: Nucleotide sugar epimerase [K08679; EC 5.1.3.6]
  MU9_2246: Mannose-6-phosphate isomerase [K01809; EC 5.3.1.8]

[Modules complete in this genome]
  CMP-KDO biosynthesis, ribulose-5P => CMP-KDO (M00063)
  ADP-LDmanHep biosynthesis, sedoheptulose-7P => ADP-LDmanHep (M00064)
  Und-P-alpha-L-Ara4N biosynthesis, UDP-Glc => UDP-L-Ara4FN => Und-P-alpha-L-Ara4N (M00761)
  UDP-ManNAcA biosynthesis, UDP-GlcNAc => UDP-ManNAcA (M01014)
  dTDP-D-Fuc4NAc biosynthesis, Glc-1P => dTDP-D-Fuc4NAc (M01025)
